Isopentenyl diphosphate biosynthesis via DXP pathway in Photobacterium proteolyticum

Class: Isoprenoid biosynthesis. Proteins placed by automatic annotation (unreviewed entries).

Sub-pathway: isopentenyl diphosphate from 1-deoxy-D-xylulose 5-phosphate
Step 1 of 6: 1-deoxy-D-xylulose-5-phosphate reductoisomerase (EC 1.1.1.267). Genes: dxr (BIT28_17535, A0A1Q9GW84)
  2-C-methyl-D-erythritol 4-phosphate + NADP(+) = 1-deoxy-D-xylulose 5-phosphate + NADPH + H(+) [RHEA:13717]
Step 2 of 6: 2-C-methyl-D-erythritol 4-phosphate cytidylyltransferase (EC 2.7.7.60). Genes: ispD (BIT28_28160, A0A1Q9GTR8)
  2-C-methyl-D-erythritol 4-phosphate + CTP + H(+) = 4-CDP-2-C-methyl-D-erythritol + diphosphate [RHEA:13429]
Step 3 of 6: 4-(cytidine 5'-diphospho)-2-C-methyl-D-erythritol kinase (EC 2.7.1.148). Genes: ispE (BIT28_00395, A0A1Q9GTH1)
  4-CDP-2-C-methyl-D-erythritol + ATP = 4-CDP-2-C-methyl-D-erythritol 2-phosphate + ADP + H(+) [RHEA:18437]
Step 4 of 6: 2-C-methyl-D-erythritol 2,4-cyclodiphosphate synthase (EC 4.6.1.12). Genes: ispF (BIT28_28155, A0A1Q9GTT3)
  4-CDP-2-C-methyl-D-erythritol 2-phosphate = 2-C-methyl-D-erythritol 2,4-cyclic diphosphate + CMP [RHEA:23864]
Step 5 of 6: (E)-4-hydroxy-3-methylbut-2-enyl-diphosphate synthase (flavodoxin) (EC 1.17.7.3). Genes: ispG (BIT28_17970, A0A1Q9GMM1)
  (2E)-4-hydroxy-3-methylbut-2-enyl diphosphate + oxidized [flavodoxin] + H2O + 2 H(+) = 2-C-methyl-D-erythritol 2,4-cyclic diphosphate + reduced [flavodoxin] [RHEA:43604]
Step 6 of 6: 4-hydroxy-3-methylbut-2-enyl diphosphate reductase (EC 1.17.7.4). Genes: ispH (BIT28_01310, A0A1Q9GXE3)
  dimethylallyl diphosphate + 2 oxidized [2Fe-2S]-[ferredoxin] + H2O = (2E)-4-hydroxy-3-methylbut-2-enyl diphosphate + 2 reduced [2Fe-2S]-[ferredoxin] + 2 H(+) [RHEA:24825]
  isopentenyl diphosphate + 2 oxidized [2Fe-2S]-[ferredoxin] + H2O = (2E)-4-hydroxy-3-methylbut-2-enyl diphosphate + 2 reduced [2Fe-2S]-[ferredoxin] + 2 H(+) [RHEA:24488]
